EMBL GEMs Myroides phaeus DSM 23313: Inorganic Ion Transport and Metabolism
Organism: Myroides phaeus DSM 23313
20 reactions and 12 genes.
The model file names no subsystems; reactions are grouped by the subsystem or pathway that their identifiers have in BiGG, VMH, KEGG or MetaCyc, so a group may be only a fragment of its pathway.

1. Arsenate reductase (ASR), EC 1.20.4.1
   Arsenate + 2 Reduced glutathione -> Arsenite + Oxidized glutathione + H2O  (cytosol)
   Genes: WP_090407562.1

2. Chloride transport out via proton antiport (2:1) (periplasm) (CLt3_2pp)
   H+ [cytosol] + 2 Chloride [periplasm] -> 2 Chloride [cytosol] + H+ [periplasm]
   Genes: WP_090406947.1

3. Cobalt (Co+2) transport out via proton antiport (periplasm) (COBALT2t3pp)
   Co2+ [cytosol] + H+ [periplasm] -> H+ [cytosol] + Co2+ [periplasm]
   Genes: WP_090407402.1

4. Copper transport in via permease (no H+) (CU2tpp)
   Cu2+ [periplasm] -> Cu2+ [cytosol]

5. Potassium transport out via proton antiport (periplasm) (Kt3pp)
   Potassium [cytosol] + H+ [periplasm] -> H+ [cytosol] + Potassium [periplasm]
   Genes: WP_090408174.1 or WP_090409952.1 or WP_090410190.1

6. Magnesium (Mg+2) ABC transporter (ubtake, periplasm) (MG2uabcpp), EC 3.6.3.2
   ATP [cytosol] + H2O [cytosol] + Magnesium [periplasm] -> ADP [cytosol] + H+ [cytosol] + Magnesium [cytosol] + Phosphate [cytosol]
   Genes: WP_090404351.1 or WP_090408642.1 or WP_090409708.1

7. Manganese (Mn+2) transport out via proton antiport (periplasm) (MN2t3pp)
   Mn2+ [cytosol] + H+ [periplasm] -> H+ [cytosol] + Mn2+ [periplasm]
   Genes: WP_090407402.1

8. Sodium transport out via proton antiport (cytoplasm to periplasm) (NAt3pp)
   Sodium [cytosol] + H+ [periplasm] -> H+ [cytosol] + Sodium [periplasm]
   Genes: WP_090408174.1 or WP_090410190.1

9. Ammonia reversible transport (periplasm) (NH4tpp)
   Ammonium [periplasm] <-> Ammonium [cytosol]
   Genes: none (spontaneous)

10. Nitrate transport in via nitrite antiport (periplasm) (NO3t7pp)
   Nitrite [cytosol] + Nitrate [periplasm] -> Nitrate [cytosol] + Nitrite [periplasm]

11. Phosphate reversible transport via symport (periplasm) (PIt2rpp)
   H+ [periplasm] + Phosphate [periplasm] <-> H+ [cytosol] + Phosphate [cytosol]
   Genes: WP_090409638.1

12. Sulfate transport in via proton symport (periplasm to cytoplasm) (SO4t2pp)
   H+ [periplasm] + Sulfate [periplasm] -> H+ [cytosol] + Sulfate [cytosol]

13. Zinc (Zn+2) ABC transporter, efflux (periplasm) (ZN2abcpp), EC 3.6.3.5
   ATP [cytosol] + H2O [cytosol] + Zinc [cytosol] -> ADP [cytosol] + H+ [cytosol] + Phosphate [cytosol] + Zinc [periplasm]
   Genes: WP_090410374.1

14. Zinc (Zn+2) transport out via proton antiport (periplasm) (ZN2t3pp)
   Zinc [cytosol] + H+ [periplasm] -> H+ [cytosol] + Zinc [periplasm]
   Genes: WP_090407402.1

15. Cadmium (Cd+2) transport out via proton antiport (periplasm) (CD2t3pp)
   Cadmium [cytosol] + H+ [periplasm] -> H+ [cytosol] + Cadmium [periplasm]
   Genes: WP_090407402.1

16. Cadmium (+2) transport in via permease (no H+) (CD2tpp)
   Cadmium [periplasm] -> Cadmium [cytosol]

17. Iron (II) transport via ABC system (periplasm) (FE2abcpp)
   ATP [cytosol] + H2O [cytosol] + Fe2+ [periplasm] -> ADP [cytosol] + Fe2+ [cytosol] + H+ [cytosol] + Phosphate [cytosol]
   Genes: WP_090405088.1

18. Iron (Fe+2) transport out via proton antiport (periplasm) (FE2t3pp)
   Fe2+ [cytosol] + H+ [periplasm] -> H+ [cytosol] + Fe2+ [periplasm]
   Genes: WP_090407402.1

19. Nickle (Ni+2) transport out via proton antiport (periplasm) (NI2t3pp)
   Nickel [cytosol] + H+ [periplasm] -> H+ [cytosol] + Nickel [periplasm]
   Genes: WP_090407402.1

20. Nickel transport via ABC system (uptake, periplasm) (NI2uabcpp), EC 3.6.3.24
   ATP [cytosol] + H2O [cytosol] + Nickel [periplasm] -> ADP [cytosol] + H+ [cytosol] + Nickel [cytosol] + Phosphate [cytosol]
   Genes: WP_090409708.1

Genes: WP_090407562.1, WP_090407402.1, WP_090406947.1, WP_090405088.1, WP_090408174.1, WP_090409952.1, WP_090410190.1, WP_090404351.1, WP_090408642.1, WP_090409708.1, WP_090409638.1, WP_090410374.1